One subsystem of Chlorella Ohadii GEM (fayazsoleymani/c_ohadii_GEM), a genome-scale metabolic model of Chlorella ohadii: 5 reactions and 9 genes.
The model file names no subsystems; reactions are grouped by the subsystem or pathway that their identifiers have in BiGG, VMH, KEGG or MetaCyc, so a group may be only a fragment of its pathway.

reaction | equation | compartment | EC | gene rule | PMID
2,3-dihydroxy-3-methylvalerate hydro-lyase;dihydroxy-acid dehydratase;(R)-2,3-dihydroxy-3-methylpentanoate dehydratase | (R)-2,3-dihydroxy-3-methylpentanoate [chloroplast] + 2.16801e-05 prot_KAI7836238.1 [0] => H2O [chloroplast] + (S)-3-methyl-2-oxopentanoate [chloroplast] | several | 4.2.1.9 | KAI7844047.1 | -
3-methylmalate dehydrogenase;beta-methyl-D-malate dehydrogenase | (2R,3S)-3-methylmalate [mitochondrion] + NAD+ [mitochondrion] + 1.07552e-05 prot_KAI7842593.1 [0] => CO2 [mitochondrion] + NADH [mitochondrion] + 2-oxobutanoate [mitochondrion] | several | - | KAI7839151.1 | -
beta-methyl-D-malate hydro-lyase (2-methylmaleate-forming) | citraconate [cytoplasm] + H2O [cytoplasm] => pmet_RXN-7744 [0] | several | - | KAI7836944.1 and KAI7845517.1 | -
L-isoleucine:2-oxoglutarate aminotransferase;branched-chain-amino-acid aminotransferase;isoleucine transaminase | (S)-3-methyl-2-oxopentanoate + L-glutamate => 2-oxoglutarate + L-isoleucine | cytoplasm | 2.6.1.42 | KAI7843526.1 or KAI7837354.1 | -
pyruvate:2-oxobutanoate acetaldehydetransferase (decarboxylating);acetohydroxybutanoate synthase;(S)-2-aceto-2-hydroxybutanoate synthase | H+ [chloroplast] + pyruvate [chloroplast] + 2-oxobutanoate [chloroplast] => pmet_ACETOOHBUTSYN-RXN [0] | several | 2.2.1.6 | KAI7837666.1 and KAI7837667.1 and KAI7844557.1 | - Closed in the default model.

Genes: KAI7844047.1, KAI7839151.1, KAI7836944.1, KAI7845517.1, KAI7843526.1, KAI7837354.1, KAI7837666.1, KAI7837667.1, KAI7844557.1

Subsystem: L-isoleucine biosynthesis II